Organism: Rhodanobacter glycinis. Proteins placed by automatic annotation (unreviewed entries).

Sub-pathway: glycine from L-threonine
Step 1 of 2: L-threonine 3-dehydrogenase (EC 1.1.1.103). Genes: tdh (SAMN05192579_11197, A0A1I4ECR3), tdh (EAH88_07915, A0A502CBJ2)
  L-threonine + NAD(+) = (2S)-2-amino-3-oxobutanoate + NADH + H(+) [RHEA:13161]
Step 2 of 2: glycine C-acetyltransferase (EC 2.3.1.29). Genes: kbl (SAMN05192579_111100, A0A1I4ECX1), kbl (EAH88_07905, A0A502FP61)
  glycine + acetyl-CoA = (2S)-2-amino-3-oxobutanoate + CoA [RHEA:20736]

Pathway: L-threonine degradation via oxydo-reductase pathway (amino-acid degradation) in Rhodanobacter glycinis.
